Pathway: Two-component system - Mycolicibacterium flavescens
KEGG pathway mflv02020
Organism: Mycolicibacterium flavescens (Prokaryotes > Bacteria > Actinomycetota > Mycolicibacterium)
Genes are placed on KEGG's reference pathway by orthology. The organism may not use every step.
Class: Environmental Information Processing > Signal transduction

[Interactions and regulation (reference wiring, genes placed by orthology)]
- narL_1 induces expression of narG, narY, narX_2 and narX_1.
- Orthophosphate is linked to senX3 (relation type not given).
- senX3 activates regX3 by phosphorylation.
- regX3 induces expression of pstS and senX3.
- Potassium cation activates kdpD.
- mprB_1 activates mprA_1 by phosphorylation.
- mprA_1 induces expression of degQ/htrA.
- CO is linked to devS (relation type not given).
- devS activates devR_1 by phosphorylation.
- Nitric oxide is linked to devS (relation type not given).
- Oxygen is linked to prrB_1/prrB_2 (relation type not given).
- prrB_1/prrB_2 activates prrA by phosphorylation.
- arlS activates mtrA by phosphorylation.
- mtrA induces expression of dnaA.
- NCTC10271_03366 [glnD] activates glnB.

[Genes]
- senX3 (NCTC10271_04483): signal transduction histidine kinase [K07768; EC 2.7.13.3]
- regX3 (NCTC10271_04482): DNA-binding response regulator RegX3 [K07776]
- pstS (NCTC10271_00668): phosphate ABC transporter substrate-binding protein [K02040]
- degP (NCTC10271_01239): trypsin-like serine protease with C-terminal PDZ domain [K04771; EC 3.4.21.107]
- kdpD (NCTC10271_01006): osmosensitive K+ channel histidine kinase [K07646; EC 2.7.13.3]
- ctaA (NCTC10271_02845): Unidentified antibiotic-transport integral membrane ABC transporter [K02259; EC 1.17.99.9]
- mprB_1 (NCTC10271_00919): integral membrane sensor signal transduction histidine kinase [K07653; EC 2.7.13.3]
- mprA_1 (NCTC10271_00918): two component response transcriptional regulatory protein MprA [K07669]
- degQ (NCTC10271_00920): peptidase S1 and S6, chymotrypsin/Hap [K08372; EC 3.4.21.-]
- htrA (NCTC10271_01866): trypsin-like serine protease with C-terminal PDZ domain [K08372; EC 3.4.21.-]
- arlS (NCTC10271_03841): signal transduction histidine kinase [K07654; EC 2.7.13.3]
- mtrA (NCTC10271_03842): DNA-binding response regulator MtrA [K07670]
- dnaA (NCTC10271_00001): chromosomal replication initiator protein DnaA [K02313]
- prrB_1 (NCTC10271_00747): signal transduction histidine kinase [K07655; EC 2.7.13.3]
- prrB_2 (NCTC10271_02427): signal transduction histidine kinase [K07655; EC 2.7.13.3]
- prrA (NCTC10271_00748): response regulator with CheY-like receiver domain and winged-helix DNA-binding domain [K07671]
- ddpX (NCTC10271_00574): D-alanyl-D-alanine dipeptidase [K08641; EC 3.4.13.22]
- NCTC10271_01209: D-alanyl-D-alanine carboxypeptidase [K07260; EC 3.4.17.14]
- mcl1 (NCTC10271_01246): citrate lyase beta subunit [K01644; EC 4.1.3.34]
- citE (NCTC10271_01638): HpcH/HpaI aldolase [K01644; EC 4.1.3.34]
- mcl2 (NCTC10271_03177): citrate lyase subunit beta [K01644; EC 4.1.3.34]
- maeA (NCTC10271_04124): malic enzyme [K00027; EC 1.1.1.38]
- maeB (NCTC10271_01257): malic enzyme [K00027; EC 1.1.1.38]
- narL_1 (NCTC10271_00075): response regulator containing a CheY-like receiver domain and an HTH DNA-binding domain [K07684]
- narG (NCTC10271_00999): respiratory nitrate reductase subunit alpha apoprotein [K00370; EC 1.7.5.1, 1.7.99.-]
- narY (NCTC10271_00998): nitrate reductase subunit beta [K00371; EC 1.7.5.1, 1.7.99.-]
- narX_1 (NCTC10271_00996): respiratory nitrate reductase subunit gamma [K00374; EC 1.7.5.1, 1.7.99.-]
- narX_2 (NCTC10271_00997): narJ [K00373]
- nreB_3 (NCTC10271_04559): GAF sensor signal transduction histidine kinase [K07675; EC 2.7.13.3]
- devS (NCTC10271_00837): histidine kinase [K07682; EC 2.7.13.3]
- devR_1 (NCTC10271_00987): two-component transcriptional regulatory protein [K07695]
- ptlH (NCTC10271_00377): helicase/secretion ATPase [K02283; EC 7.4.2.8]
- NCTC10271_00378: type II secretion system protein F [K12510]
- NCTC10271_03366: (protein-PII) uridylyltransferase [K00990; EC 2.7.7.59]
- glnB (NCTC10271_03367): nitrogen regulatory protein P-II GLNB [K04751]
- glnA_1 (NCTC10271_01962): glutamine synthetase, type I [K01915; EC 6.3.1.2]
- glnA_2 (NCTC10271_01968): L-glutamine synthetase [K01915; EC 6.3.1.2]
- glnA_3 (NCTC10271_03234): glutamine synthetase [K01915; EC 6.3.1.2]
- fadI (NCTC10271_04871): acetyl-CoA acetyltransferase [K00626; EC 2.3.1.9]
- pcaF_1 (NCTC10271_00484): acetyl-CoA acetyltransferase [K00626; EC 2.3.1.9]
- fadA_1 (NCTC10271_00497): 3-ketoacyl-CoA thiolase [K00626; EC 2.3.1.9]
- NCTC10271_00530: acetyl-CoA acetyltransferase [K00626; EC 2.3.1.9]
- fadA_2 (NCTC10271_00701): acetyl-CoA acetyltransferase [K00626; EC 2.3.1.9]
- bktB (NCTC10271_00835): acetyl-CoA acetyltransferase [K00626; EC 2.3.1.9]
- NCTC10271_00895: acetyl-CoA acetyltransferase [K00626; EC 2.3.1.9]
- pcaF_3 (NCTC10271_01067): acetyl-CoA acetyltransferase [K00626; EC 2.3.1.9]
- NCTC10271_01397: acetyl-CoA acetyltransferase [K00626; EC 2.3.1.9]
- fadA_5 (NCTC10271_01567): acetyl-CoA acetyltransferase [K00626; EC 2.3.1.9]
- NCTC10271_01583: acetyl-CoA acetyltransferase [K00626; EC 2.3.1.9]
- NCTC10271_02520: acetyl-CoA acetyltransferase [K00626; EC 2.3.1.9]
- paaJ (NCTC10271_03598): acetyl-CoA C-acyltransferase [K00626; EC 2.3.1.9]
- thlA_2 (NCTC10271_03610): acetyl-CoA acetyltransferase [K00626; EC 2.3.1.9]
- NCTC10271_03584: Thiolase [K00626; EC 2.3.1.9]
- NCTC10271_03140: Ni,Fe-hydrogenase I small subunit [K06282; EC 1.12.99.6]
- NCTC10271_03141: Ni,Fe-hydrogenase I large subunit [K06281; EC 1.12.99.6]
- crp_1 (NCTC10271_00363): cAMP-binding protein [K10914]
- crp_2 (NCTC10271_03668): Crp/Fnr familytranscriptional regulator [K10914]
- glsA1 (NCTC10271_01393): glutaminase [K01425; EC 3.5.1.2]
- cydA (NCTC10271_02740): cytochrome ubiquinol oxidase subunit [K00425; EC 7.1.1.7]
- cydB (NCTC10271_02741): integral membrane cytochrome D ubiquinol oxidase (Subunit II) CydB [K00426; EC 7.1.1.7]
- ptpA_2 (NCTC10271_01913): protein-tyrosine-phosphatase [K25307; EC 3.1.3.48]
- cenA (NCTC10271_05089): endoglucanase A [K01179; EC 3.2.1.4]
